DTTP biosynthesis in Aureliella helgolandensis

Class: Pyrimidine metabolism. Proteins placed by automatic annotation (unreviewed entries).

Member: thymidylate synthase (EC 2.1.1.45). Genes: thyA2 (Q31a_32310, A0A518G8K5)
  dUMP + (6R)-5,10-methylene-5,6,7,8-tetrahydrofolate = 7,8-dihydrofolate + dTMP [RHEA:12104]
